Oxidative phosphorylation in Wolfiporia cocos MD-104 SS10

Class: Energy metabolism. Proteins placed by automatic annotation (unreviewed entries).

Other members. Genes: WOLCODRAFT_27291 (A0A2H3IX49), WOLCODRAFT_22628 (A0A2H3IY23), WOLCODRAFT_162868 (A0A2H3JQU6), WOLCODRAFT_104904 (A0A2H3JQV1)
